Path2Models BMID000000140618: Vitamin B6 metabolism
Organism: Drosophila ananassae
12 reactions and 5 genes.
The model assigns no subsystems; reactions are grouped by the KEGG pathway of their KEGG reaction, so a group may be only a fragment of its pathway. Arrows are two-way because the pipeline did not curate directions.

1. Pyridoxamine-5'-phosphate:oxygen oxidoreductase (deaminating) (MNXR4532_i), EC 1.4.3.5
   H2O + pyridoxamine 5'-phosphate(1-) + dioxygen <=> NH4(+) + pyridoxal 5'-phosphate + hydrogen peroxide  (intracellular)
   Genes: LOC6499656 or LOC6500952

2. Pyridoxamine:oxygen oxidoreductase (deaminating) (MNXR14875_i), EC 1.4.3.5
   H2O + dioxygen + pyridoxaminium(1+) <=> NH4(+) + hydrogen peroxide + pyridoxal  (intracellular)
   Genes: LOC6499656 or LOC6500952

3. pyridoxal-5'-phosphate phosphohydrolase (MNXR4543_i), EC 3.1.3.74
   pyridoxal + phosphate <=> pyridoxal 5'-phosphate + H2O  (intracellular)
   Genes: LOC6503123 or LOC6493552

4. ATP:pyridoxal 5'-phosphotransferase (MNXR4538_i), EC 2.7.1.35
   H(+) + pyridoxal 5'-phosphate + ADP <=> ATP + pyridoxal  (intracellular)
   Genes: LOC6493552 or LOC6503123

5. Pyridoxine:oxygen oxidoreductase (deaminating) (MNXR4540_i), EC 1.1.3.12, 1.4.3.5
   dioxygen + pyridoxine <=> hydrogen peroxide + pyridoxal  (intracellular)
   Genes: LOC6499656 or LOC6500952

6. Pyridoxine:NADP+ 4-oxidoreductase (MNXR6914_i), EC 1.1.1.65
   H(+) + pyridoxal + NADPH <=> pyridoxine + NADP(+)  (intracellular)
   Genes: LOC6499656 or LOC6500952

7. pyridoxine-5'-phosphate phosphohydrolase (MNXR4141_i), EC 3.1.3.74
   H2O + pyridoxine 5'-phosphate(2-) <=> pyridoxine + phosphate  (intracellular)
   Genes: LOC6503123 or LOC6493552

8. ATP:pyridoxine 5'-phosphotransferase (MNXR4539_i), EC 2.7.1.-, 2.7.1.35
   H(+) + pyridoxine 5'-phosphate(2-) + ADP <=> ATP + pyridoxine  (intracellular)
   Genes: LOC6493552 or LOC6503123

9. Pyridoxine 5-phosphate:oxygen oxidoreductase (MNXR4138_i), EC 1.4.3.5
   dioxygen + pyridoxine 5'-phosphate(2-) <=> pyridoxal 5'-phosphate + hydrogen peroxide  (intracellular)
   Genes: LOC6499656 or LOC6500952

10. pyridoxamine-5'-phosphate phosphohydrolase (MNXR3064_i), EC 3.1.3.74
   H2O + pyridoxamine 5'-phosphate(1-) <=> pyridoxaminium(1+) + phosphate  (intracellular)
   Genes: LOC6503123 or LOC6493552

11. ATP:pyridoxal 5'-phosphotransferase (MNXR4534_i), EC 2.7.1.35
   H(+) + pyridoxamine 5'-phosphate(1-) + ADP <=> ATP + pyridoxaminium(1+)  (intracellular)
   Genes: LOC6493552 or LOC6503123

12. O-Phospho-4-hydroxy-L-threonine:2-oxoglutarate aminotransferase (MNXR32039_i), EC 2.6.1.52
   2-oxoglutarate + 4-(phosphonooxy)-L-threonine <=> (R)-3-hydroxy-2-oxo-4-(phosphonatoooxy)butanoate + L-glutamate  (intracellular)
   Genes: LOC6499401